MapMan bin: Amino acid metabolism > degradation > gamma-aminobutyrate (GABA) > gamma-hydroxybutyrate formation
Species: Actinidia chinensis
Database: MapMan bin assignment (PLAZA 5.0)
Identifier: 4.2.2.3
Parent bin: Amino acid metabolism > degradation > gamma-aminobutyrate (GABA)
Child terms with annotated genes: Amino acid metabolism > degradation > gamma-aminobutyrate (GABA) > gamma-hydroxybutyrate formation > bifunctional gamma-hydroxybutyrate dehydrogenase and glyoxylate reductase (3)

Amino acid metabolism > degradation > gamma-aminobutyrate (GABA) > gamma-hydroxybutyrate formation > bifunctional gamma-hydroxybutyrate dehydrogenase and glyoxylate reductase (3):
Actinidia34518, Actinidia23819, Actinidia09037
